Abscisate biosynthesis in Rhododendron williamsianum

Class: Plant hormone biosynthesis. Proteins placed by automatic annotation (unreviewed entries).

Other members. Genes: C3L33_18439 (A0A6A4KQ77)
